MapMan bin: Protein homeostasis > ubiquitin-proteasome system > N-degron pathways > Pro/N-degron pathway > GID ubiquitination complex
Species: Tarenaya hassleriana
Database: MapMan bin assignment (PLAZA 5.0)
Identifier: 19.2.1.3.1
Parent bin: Protein homeostasis > ubiquitin-proteasome system > N-degron pathways > Pro/N-degron pathway
Child terms with annotated genes: Protein homeostasis > ubiquitin-proteasome system > N-degron pathways > Pro/N-degron pathway > GID ubiquitination complex > component RanBPM/GID1 (1); Protein homeostasis > ubiquitin-proteasome system > N-degron pathways > Pro/N-degron pathway > GID ubiquitination complex > ubiquitin ligase component GID2 (2); Protein homeostasis > ubiquitin-proteasome system > N-degron pathways > Pro/N-degron pathway > GID ubiquitination complex > ubiquitin-conjugating component GID3 (4); Protein homeostasis > ubiquitin-proteasome system > N-degron pathways > Pro/N-degron pathway > GID ubiquitination complex > N-recognin component GID4/GID10 (1); Protein homeostasis > ubiquitin-proteasome system > N-degron pathways > Pro/N-degron pathway > GID ubiquitination complex > component GID5 (1); Protein homeostasis > ubiquitin-proteasome system > N-degron pathways > Pro/N-degron pathway > GID ubiquitination complex > deubiquitinase component (GID6/UBP14) (1); Protein homeostasis > ubiquitin-proteasome system > N-degron pathways > Pro/N-degron pathway > GID ubiquitination complex > component GID7 (2); Protein homeostasis > ubiquitin-proteasome system > N-degron pathways > Pro/N-degron pathway > GID ubiquitination complex > component GID8 (2); Protein homeostasis > ubiquitin-proteasome system > N-degron pathways > Pro/N-degron pathway > GID ubiquitination complex > component GID9 (1)

Protein homeostasis > ubiquitin-proteasome system > N-degron pathways > Pro/N-degron pathway > GID ubiquitination complex > component RanBPM/GID1 (1):
THA.LOC104816477

Protein homeostasis > ubiquitin-proteasome system > N-degron pathways > Pro/N-degron pathway > GID ubiquitination complex > ubiquitin ligase component GID2 (2):
- THA.LOC104804188
- THA.LOC104807654

Protein homeostasis > ubiquitin-proteasome system > N-degron pathways > Pro/N-degron pathway > GID ubiquitination complex > ubiquitin-conjugating component GID3 (4):
THA.LOC104808306 THA.LOC104809377 THA.LOC104823592 THA.LOC104827601

Protein homeostasis > ubiquitin-proteasome system > N-degron pathways > Pro/N-degron pathway > GID ubiquitination complex > N-recognin component GID4/GID10 (1):
- THA.LOC104823414

Protein homeostasis > ubiquitin-proteasome system > N-degron pathways > Pro/N-degron pathway > GID ubiquitination complex > component GID5 (1):
- THA.LOC104817907

Protein homeostasis > ubiquitin-proteasome system > N-degron pathways > Pro/N-degron pathway > GID ubiquitination complex > deubiquitinase component (GID6/UBP14) (1):
- THA.LOC104816919

Protein homeostasis > ubiquitin-proteasome system > N-degron pathways > Pro/N-degron pathway > GID ubiquitination complex > component GID7 (2):
- THA.LOC104801118
- THA.LOC104818401

Protein homeostasis > ubiquitin-proteasome system > N-degron pathways > Pro/N-degron pathway > GID ubiquitination complex > component GID8 (2):
- THA.LOC104809559
- THA.LOC104819139

Protein homeostasis > ubiquitin-proteasome system > N-degron pathways > Pro/N-degron pathway > GID ubiquitination complex > component GID9 (1):
THA.LOC104809995
